Organism: Glycine max

Inferred computationally, by protein orthology, from the curated rice pathway; names of forms and residue numbers follow that pathway's proteins.

Steps:

Step 1: 2'-hydroxypseudobaptigenin+NADPH->(-)-sophorol+NADP+
2'-hydroxypseudobaptigenin + NADPH → (-)-sophorol + NADP+
Takes place in: cytosol
Catalyst: Homologues of isoflavone reductase homolog IRL (LOC_OS01G01650.1), 2'-hydroxyisoflavone reductase activity (EC 1.3.1.45)
Where:
  Homologues of isoflavone reductase homolog IRL (LOC_OS01G01650.1) = any of IFR, IFR1, LOC100778149, LOC100796299, GLYMA_06G012100, LOC547659, LOC100795239, IFR2, LOC100813308, GLYMA_11G070400, LOC100794711, LOC100780246, LOC100781863

Genes (13): GLYMA_06G012100, GLYMA_11G070400, IFR, IFR1, IFR2, LOC100778149, LOC100780246, LOC100781863, LOC100794711, LOC100795239, LOC100796299, LOC100813308, LOC547659

Pathway: Maackiain biosynthesis
Plant Reactome R-GMA-1119395

Part of: Secondary metabolism